Oxalate degradation in Mycolicibacterium hodleri

Class: Metabolic intermediate degradation. Proteins placed by automatic annotation (unreviewed entries).

Sub-pathway: CO(2) and formate from oxalate
Step 1 of 2: formyl-CoA transferase (EC 2.8.3.16). Genes: frc (D8S82_25655, A0A544VUR3), frc (D8S82_25705, A0A544VUR6)
  formyl-CoA + oxalate = oxalyl-CoA + formate [RHEA:16545]
